Organism: Solanum tuberosum
Source: MapMan bin assignment (Mercator4 v7, UniTato)

Genes assigned to this bin (2):
- Soltu.DM.11G015230
- Soltu.DM.11G007640

MapMan bin: Nucleotide metabolism > purines > ribonucleotide (RN) anabolism > aminoimidazole RN carboxylase *(PUR6)
Identifier: 6.1.1.6
Parent bin: Nucleotide metabolism > purines > ribonucleotide (RN) anabolism
